AGORA2 Providencia sneebia DSM 19967: genome-scale metabolic model of Providencia sneebia DSM 19967 (version 2.01)
AGORA2 reconstructs the metabolism of human-associated microbes: drafts from KBase/ModelSEED refined with the DEMETER pipeline (Heinken et al. 2023, PMID 36658342).

The model has 1513 reactions, 1306 metabolites and 595 genes. Metabolites by compartment: cytoplasm 1004, extracellular 151, periplasm 151.
Reactions are grouped by the subsystem they have in other AGORA2 strains.

Subsystems (reactions, genes):
- Transport, periplasmatic: 322, 0
- Glycerophospholipid metabolism: 181, 22
- Exchange/demand reaction: 163, 78
- Fatty acid synthesis: 131, 13
- Nucleotide interconversion: 60, 36
- Cell wall biosynthesis: 33, 17
- Lipopolysaccharide biosynthesis: 30, 19
- Glycolysis/gluconeogenesis: 28, 24
- Valine, leucine, and isoleucine metabolism: 26, 22
- Ubiquinone and other terpenoid-quinone biosynthesis: 23, 12
- Folate metabolism: 23, 15
- Pyrimidine synthesis: 23, 18
- Citric acid cycle: 22, 25
- Arginine and proline metabolism: 20, 21
- Pentose phosphate pathway: 20, 21
- Methionine and cysteine metabolism: 19, 17
- Pyruvate metabolism: 19, 23
- Glycine, serine, alanine, and threonine metabolism: 19, 19
- Peptide metabolism: 18, 5
- Respiration: 18, 6
- NAD metabolism: 17, 11
- Terpenoid backbone biosynthesis: 15, 9
- Histidine metabolism: 14, 12
- Vitamin B6 metabolism: 13, 10
- Vitamin B12 metabolism: 12, 3
- Purine synthesis: 12, 8
- Phenylalanine metabolism: 12, 11
- CoA synthesis: 11, 9
- Vitamin B2 metabolism: 11, 10
- Tryptophan metabolism: 10, 7
- Lysine metabolism: 10, 7
- Fructose and mannose metabolism: 10, 8
- Tyrosine metabolism: 9, 11
- Purine catabolism: 9, 7
- Alanine and aspartate metabolism: 9, 9
- Glutamate metabolism: 9, 12
- Fatty acid oxidation: 8, 5
- Heme synthesis: 8, 6
- Aminosugar metabolism: 8, 7
- Urea cycle: 7, 4
- Thiamine metabolism: 7, 3
- Butanoate metabolism: 6, 6
- Drug metabolism: 6, 1
- Inositol phosphate metabolism: 5, 3
- Propanoate metabolism: 5, 8
- Biotin metabolism: 5, 7
- Pyrimidine catabolism: 5, 4
- Glyoxylate and dicarboxylate metabolism: 5, 8
- Sulfur metabolism: 5, 7
- Unassigned: 5, 3
- Pentose and glucuronate interconversions: 4, 5
- Nucleotide salvage pathway: 4, 4
- Glutathione metabolism: 4, 9
- Cholesterol metabolism: 4, 3
- Starch and sucrose metabolism: 4, 4
- Tetrahydrobiopterin metabolism: 3, 2
- ROS detoxification: 3, 3
- Biosynthesis of siderophore group nonribosomal peptides: 2, 2
- Nucleotide sugar metabolism: 2, 2
- tRNA Charging: 2, 2
- Others: 2, 2
- Nitrogen metabolism: 2, 1
- Oxidative phosphorylation: 2, 1
- Carbon fixation pathways in prokaryotes: 1, 2
- Aminobenzoate degradation: 1, 2
- Beta-alanine metabolism: 1, 1
- Galactose metabolism: 1, 2
- Miscellaneous: 1, 3
- Plant polysaccharide degradation: 1, 1
- Lipoate metabolism: 1, 1
- Selenoamino acid metabolism: 1, 1
- Reactions with no subsystem: 1, 0